Organism: Anaerotignum lactatifermentans DSM 14214. Proteins placed by automatic annotation (unreviewed entries).

Member: aldose 1-epimerase (EC 5.1.3.3). Genes: SAMN02745138_01644 (A0A1M6S345)
  alpha-D-glucose = beta-D-glucose [RHEA:10264]

Pathway: hexose metabolism (carbohydrate metabolism) in Anaerotignum lactatifermentans DSM 14214.
